# Nitrogen metabolism - Paraburkholderia terricola
KEGG pathway pts00910
Organism: Paraburkholderia terricola (Prokaryotes > Bacteria > Betaproteobacteria > Paraburkholderia)
The steps and any description are KEGG's general ones. This genome's genes are matched to them by orthology.
Only part of this genome's gene assignments is listed here.
Class: Metabolism > Energy metabolism

[Dissimilatory nitrate reduction, nitrate => ammonia (module M00530, complete in this genome)]
Step 1: Nitrate => Nitrite. Nitrite + Acceptor + H2O <=> Nitrate + Reduced acceptor (R00798, EC 1.7.99.-). Catalysed by nitrate reductase / nitrite oxidoreductase, alpha subunit: CUJ90_08140; nitrate reductase / nitrite oxidoreductase, beta subunit: narH (CUJ90_08135); nitrate reductase gamma subunit: narI (CUJ90_08125). Alternatively: Nitrate + Hydroquinone <=> Nitrite + Quinone + H2O (R09497, EC 1.7.5.1). Catalysed by nitrate reductase / nitrite oxidoreductase, alpha subunit: CUJ90_08140; nitrate reductase / nitrite oxidoreductase, beta subunit: narH; nitrate reductase gamma subunit: narI.
Step 2: Nitrite => Ammonia. Ammonia + 3 NAD+ + 2 H2O <=> Nitrite + 3 NADH + 3 H+ (R00787, EC 1.7.1.15, 1.7.1.4). Catalysed by nitrite reductase (NADH) large subunit: CUJ90_08715, CUJ90_25435; nitrite reductase (NADH) small subunit: nirD (CUJ90_08720), nirD (CUJ90_25440); nitrite reductase [NAD(P)H] large subunit: CUJ90_25445.

[Further reactions]
* Nitrite => Ammonia. Ammonia + 3 NADP+ + 2 H2O <=> Nitrite + 3 NADPH + 3 H+ (R00789, EC 1.7.1.4). Catalysed by nitrite reductase [NAD(P)H] large subunit: CUJ90_25445.
* Carbamoyl phosphate => Carbamate. ATP + Carbamate <=> ADP + Carbamoyl phosphate (R01395, EC 2.7.2.2). Catalysed by carbamate kinase: arcC (CUJ90_08890).
* Ammonia => L-Glutamine. ATP + L-Glutamate + Ammonia <=> ADP + Orthophosphate + L-Glutamine (R00253, EC 6.3.1.2). Catalysed by glutamine synthetase: glnA (CUJ90_06080), CUJ90_28540.
* L-Glutamate <=> Ammonia. L-Glutamate + NAD+ + H2O <=> 2-Oxoglutarate + Ammonia + NADH + H+ (R00243, EC 1.4.1.2, 1.4.1.3). Catalysed by glutamate dehydrogenase (NAD(P)+): CUJ90_15395; glutamate dehydrogenase: CUJ90_20550.
* L-Glutamate <=> Ammonia. L-Glutamate + NADP+ + H2O <=> 2-Oxoglutarate + Ammonia + NADPH + H+ (R00248, EC 1.4.1.13, 1.4.1.3). Catalysed by glutamate dehydrogenase (NAD(P)+): CUJ90_15395; glutamate synthase (NADPH) large chain: CUJ90_16490; glutamate synthase (NADPH) small chain: gltD (CUJ90_16485).
* L-Glutamine => L-Glutamate. 2 L-Glutamate + NADP+ <=> L-Glutamine + 2-Oxoglutarate + NADPH + H+ (R00114, EC 1.4.1.13). Catalysed by glutamate synthase (NADPH) large chain: CUJ90_16490; glutamate synthase (NADPH) small chain: gltD.
* CO2 => HCO3-. HCO3- + H+ <=> CO2 + H2O (R10092, EC 4.2.1.1). Catalysed by carbonic anhydrase: CUJ90_01170, CUJ90_05175, CUJ90_25360.
* HCO3- + Cyanate => Carbamate. Cyanate + H+ + HCO3- <=> CO2 + Carbamate (R03546, EC 4.2.1.104). Catalysed by cyanate lyase: cynS (CUJ90_10900).
* 2-Nitropropane => Nitrite. Ethylnitronate + Oxygen + Reduced FMN <=> Acetaldehyde + Nitrite + FMN + H2O (R00025, EC 1.13.12.16). Catalysed by nitronate monooxygenase: CUJ90_01060, CUJ90_09800, CUJ90_20780.
* Nitrile => Ammonia. Nitrile + 2 H2O <=> Carboxylate + Ammonia (R00540, EC 3.5.5.1). Catalysed by nitrilase: CUJ90_10065.

[Other genes on the map]
* CUJ90_08145: nitrate/nitrite transporter [K02575]
* CUJ90_08730: NarK/NasA family nitrate transporter [K02575]
* CUJ90_25425: MFS transporter [K02575]

[Modules complete in this genome]
* Dissimilatory nitrate reduction, nitrate => ammonia (M00530)
